One subsystem of EMBL GEMs Legionella tucsonensis ATCC 49180, a genome-scale metabolic model of Legionella tucsonensis ATCC 49180: 10 reactions and 5 genes.
The model file names no subsystems; reactions are grouped by the subsystem or pathway that their identifiers have in BiGG, VMH, KEGG or MetaCyc, so a group may be only a fragment of its pathway.

1. 3-hydroxyisobutyryl-CoA hydrolase, EC 3.1.2.4
   H2O + (S)-3-Hydroxyisobutyryl-CoA → CoA + H+ + 3-Hydroxy-2-methylpropanoate  (cytosol)

2. 3-hydroxyisobutyrate dehydrogenase, EC 1.1.1.35
   NAD+ + 3-Hydroxy-2-methylpropanoate → H+ + NADH + (S)-Methylmalonate semialdehyde  (cytosol)
   Genes: WP_058519688.1

3. Acyl CoA dehydrogenase  isobutyryl CoA, EC 1.3.99.2
   O2 + 2 Isobutyryl-CoA → 2 H2O + 2 2-Methylprop-2-enoyl-CoA  (cytosol)

4. L-threonine deaminase, EC 4.3.1.19
   L-Threonine → 2-Oxobutanoate + Ammonium  (cytosol)
   Genes: WP_058519638.1 or WP_058521098.1

5. Valine dehydrogenase, EC 1.4.1.23, 1.4.1.9
   H2O + NAD+ + L-Valine ⇌ 3-Methyl-2-oxobutanoate + H+ + NADH + Ammonium  (cytosol)
   Genes: WP_058520890.1

6. Valine transaminase, EC 2.6.1.6
   2-Oxoglutarate + L-Valine ⇌ 3-Methyl-2-oxobutanoate + L-Glutamate  (cytosol)
   Genes: WP_058521387.1

7. Isoleucine transaminase, EC 2.6.1.42
   2-Oxoglutarate + L-Isoleucine ⇌ (S)-3-Methyl-2-oxopentanoate + L-Glutamate  (cytosol)
   Genes: WP_058521387.1

8. Leucine transaminase, EC 2.6.1.67
   2-Oxoglutarate + L-Leucine ⇌ 4-Methyl-2-oxopentanoate + L-Glutamate  (cytosol)
   Genes: WP_058521387.1

9. Leucine transaminase (irreversible), EC 2.6.1.67
   4-Methyl-2-oxopentanoate + L-Glutamate → 2-Oxoglutarate + L-Leucine  (cytosol)
   Genes: WP_058521387.1

10. L leucine dehydrogenase, EC 1.4.1.9
   H2O + L-Leucine + NAD+ ⇌ 4-Methyl-2-oxopentanoate + H+ + NADH + Ammonium  (cytosol)
   Genes: WP_058520890.1

Genes: WP_058519688.1, WP_058521387.1, WP_058520890.1, WP_058519638.1, WP_058521098.1

Subsystem: Valine, leucine, and isoleucine metabolism